Folate biosynthesis - Acidovorax facilis
KEGG pathway afac00790
Organism: Acidovorax facilis (Prokaryotes > Bacteria > Betaproteobacteria > Acidovorax)
Projected from a reference pathway through KEGG orthologs, so not all of it need apply to this organism.
Only part of this genome's gene assignments is listed here.
Class: Metabolism > Metabolism of cofactors and vitamins

[PreQ1 biosynthesis, GTP => 7-Aminomethyl-7-deazaguanine (module M00988, complete in this genome)]
(1) GTP => Formamidopyrimidine nucleoside triphosphate. GTP + H2O <=> Formamidopyrimidine nucleoside triphosphate (R00428, EC 3.5.4.16). Catalysed by GTP cyclohydrolase IA: folE (ACN9MJ_05690).
(2) Formamidopyrimidine nucleoside triphosphate => 2,5-Diaminopyrimidine nucleoside triphosphate. Formamidopyrimidine nucleoside triphosphate + H2O <=> 2,5-Diaminopyrimidine nucleoside triphosphate + Formate (R05046, EC 3.5.4.16). Catalysed by GTP cyclohydrolase IA: folE.
(3) 2,5-Diaminopyrimidine nucleoside triphosphate <=> 2,5-Diamino-6-(5'-triphosphoryl-3',4'-trihydroxy-2'-oxopentyl)-amino-4-oxopyrimidine (R05048, EC 3.5.4.16). Catalysed by GTP cyclohydrolase IA: folE.
(4) 2,5-Diamino-6-(5'-triphosphoryl-3',4'-trihydroxy-2'-oxopentyl)-amino-4-oxopyrimidine => 7,8-Dihydroneopterin 3'-triphosphate. 7,8-Dihydroneopterin 3'-triphosphate + H2O <=> 2,5-Diamino-6-(5'-triphosphoryl-3',4'-trihydroxy-2'-oxopentyl)-amino-4-oxopyrimidine (R04639, EC 3.5.4.16). Catalysed by GTP cyclohydrolase IA: folE.
(5) 7,8-Dihydroneopterin 3'-triphosphate => 6-Carboxy-5,6,7,8-tetrahydropterin. Reaction R09959.
(6) 6-Carboxy-5,6,7,8-tetrahydropterin => 7-Carboxy-7-carbaguanine. 6-Carboxy-5,6,7,8-tetrahydropterin <=> 7-Carboxy-7-carbaguanine + Ammonia (R10002, EC 4.3.99.3). Catalysed by 7-carboxy-7-deazaguanine synthase: queE (ACN9MJ_06260).
(7) 7-Carboxy-7-carbaguanine => 7-Cyano-7-carbaguanine. 2 ATP + Ammonia + 7-Carboxy-7-carbaguanine <=> 2 AMP + 2 Diphosphate + 7-Cyano-7-carbaguanine (R09978, EC 6.3.4.20). Catalysed by 7-cyano-7-deazaguanine synthase: queC (ACN9MJ_01055).
(8) 7-Cyano-7-carbaguanine => 7-Aminomethyl-7-carbaguanine. 7-Aminomethyl-7-carbaguanine + 2 NADP+ <=> 7-Cyano-7-carbaguanine + 2 NADPH + 2 H+ (R07605, EC 1.7.1.13). Catalysed by 7-cyano-7-deazaguanine reductase: queF (ACN9MJ_18715).

[Further reactions]
6-(Hydroxymethyl)-7,8-dihydropterin => 6-Hydroxymethyl-7,8-dihydropterin diphosphate. ATP + 6-(Hydroxymethyl)-7,8-dihydropterin <=> AMP + 6-Hydroxymethyl-7,8-dihydropterin diphosphate (R03503, EC 2.7.6.3). Catalysed by 2-amino-4-hydroxy-6-hydroxymethyldihydropteridine diphosphokinase: folK (ACN9MJ_07055).
6-(Hydroxymethyl)-7,8-dihydropterin => Dihydropteroate. 6-(Hydroxymethyl)-7,8-dihydropterin + 4-Aminobenzoate <=> Dihydropteroate + H2O (R03066, EC 2.5.1.15). Catalysed by dihydropteroate synthase: folP (ACN9MJ_16750).
6-Hydroxymethyl-7,8-dihydropterin diphosphate => Dihydropteroate. 6-Hydroxymethyl-7,8-dihydropterin diphosphate + 4-Aminobenzoate <=> Diphosphate + Dihydropteroate (R03067, EC 2.5.1.15). Catalysed by dihydropteroate synthase: folP.
GTP => 2,5-Diamino-6-(5-phospho-D-ribosylamino)pyrimidin-4(3H)-one. GTP + 4 H2O <=> Formate + 2,5-Diamino-6-(5-phospho-D-ribosylamino)pyrimidin-4(3H)-one + 2 Orthophosphate (R00425, EC 3.5.4.25). Catalysed by 3,4-dihydroxy 2-butanone 4-phosphate synthase / GTP cyclohydrolase II: ribBA (ACN9MJ_08390).
GTP => (8S)-3',8-Cyclo-7,8-dihydroguanosine 5'-triphosphate. GTP + S-Adenosyl-L-methionine + Reduced acceptor <=> (8S)-3',8-Cyclo-7,8-dihydroguanosine 5'-triphosphate + 5'-Deoxyadenosine + L-Methionine + Acceptor (R09394, EC 4.1.99.22). Catalysed by GTP 3',8-cyclase: moaA (ACN9MJ_16525).
(8S)-3',8-Cyclo-7,8-dihydroguanosine 5'-triphosphate => Precursor Z. (8S)-3',8-Cyclo-7,8-dihydroguanosine 5'-triphosphate + H2O <=> Precursor Z + Diphosphate (R11372, EC 4.6.1.17). Catalysed by cyclic pyranopterin monophosphate synthase: moaC (ACN9MJ_24265).
Molybdopterin => Adenylated molybdopterin. ATP + Molybdopterin <=> Diphosphate + Adenylated molybdopterin (R09726, EC 2.7.7.75). Catalysed by molybdopterin adenylyltransferase: mog (ACN9MJ_07765).
Tetrahydrobiopterin => 4a-Hydroxytetrahydrobiopterin. L-Phenylalanine + Tetrahydrobiopterin + Oxygen <=> L-Tyrosine + 4a-Hydroxytetrahydrobiopterin (R07211, EC 1.14.16.1). Catalysed by phenylalanine-4-hydroxylase: phhA (ACN9MJ_03715).
4a-Hydroxytetrahydrobiopterin => Dihydrobiopterin. 4a-Hydroxytetrahydrobiopterin <=> Dihydrobiopterin + H2O (R04734, EC 4.2.1.96). Catalysed by 4a-hydroxytetrahydrobiopterin dehydratase: ACN9MJ_19155.

[Modules complete in this genome]
PreQ1 biosynthesis, GTP => 7-Aminomethyl-7-deazaguanine (M00988)
